Organism: Mucor ambiguus. Proteins placed by automatic annotation (unreviewed entries).

Member: pyridoxal 5'-phosphate synthase (glutamine hydrolyzing) (EC 4.3.3.6). Genes: MAM1_0101c05244 (A0A0C9MES2)
  aldehydo-D-ribose 5-phosphate + D-glyceraldehyde 3-phosphate + L-glutamine = pyridoxal 5'-phosphate + L-glutamate + phosphate + 3 H2O + H(+) [RHEA:31507]

Pathway: pyridoxal 5'-phosphate biosynthesis (cofactor biosynthesis) in Mucor ambiguus.
